Arginine and proline metabolism in Azospirillum thiophilum BV S
Subsystem of EMBL GEMs Azospirillum thiophilum BV S, a genome-scale metabolic model of Azospirillum thiophilum BV S. It holds 37 reactions and 38 genes.
The model file names no subsystems; reactions are grouped by the subsystem or pathway that their identifiers have in BiGG, VMH, KEGG or MetaCyc, so a group may be only a fragment of its pathway.

1. Acetylornithine deacetylase (ACODA), EC 3.5.1.16
   N2-Acetyl-L-ornithine + H2O -> Acetate + Ornithine  (cytosol)
   Genes: WP_045582804.1 or WP_045585153.1

2. Ornithine carbamoyltransferase (OCBT), EC 2.1.3.3
   Carbamoyl phosphate + Ornithine <-> L-Citrulline + H+ + Phosphate  (cytosol)
   Genes: WP_045581084.1

3. Argininosuccinate synthase (ARGSS), EC 6.3.4.5
   L-Aspartate + ATP + L-Citrulline -> AMP + N(omega)-(L-Arginino)succinate + H+ + Diphosphate  (cytosol)
   Genes: WP_045580656.1 or WP_045581196.1

4. Argininosuccinate lyase (ARGSL), EC 4.3.2.1
   N(omega)-(L-Arginino)succinate <-> L-Arginine + Fumarate  (cytosol)
   Genes: WP_045583497.1

5. L Arginine pyruvate transaminase (ARUH), EC 2.6.1.84
   L-Arginine + Pyruvate <-> L-Alanine + 2-Oxoarginine  (cytosol)
   Genes: WP_045584236.1

6. Oxoarginine decarboxylase (OARGDC), EC 4.1.1.75
   H+ + 2-Oxoarginine -> CO2 + 4-Guanidinobutanal  (cytosol)

7. 4 Guanidinobutanoate (GDBTALDH), EC 1.2.1.54
   H2O + Nicotinamide adenine dinucleotide + 4-Guanidinobutanal -> 2 H+ + Nicotinamide adenine dinucleotide - reduced + 4 Guanidinobutanoate  (cytosol)
   Genes: WP_045585812.1

8. 4-Guanidinobutanoate amidinohydrolase (GUDBUTNAH), EC 3.5.3.7
   H2O + 4 Guanidinobutanoate -> 4-Aminobutanoate + Urea  (cytosol)
   Genes: WP_045585280.1

9. 4-aminobutyrate transaminase (ABTA), EC 2.6.1.19
   4-Aminobutanoate + 2-Oxoglutarate -> L-Glutamate + Succinic semialdehyde  (cytosol)
   Genes: WP_045586206.1

10. N-acetylglutamate synthase (ACGS), EC 2.3.1.1
   Acetyl-CoA + L-Glutamate -> N-Acetyl-L-glutamate + Coenzyme A + H+  (cytosol)
   Genes: WP_045581694.1

11. Acetylglutamate kinase (ACGK), EC 2.7.2.8
   N-Acetyl-L-glutamate + ATP -> N-Acetyl-L-glutamyl 5-phosphate + ADP  (cytosol)
   Genes: WP_045581767.1

12. N-acetyl-g-glutamyl-phosphate reductase (AGPR), EC 1.2.1.38
   N-Acetyl-L-glutamate 5-semialdehyde + Nicotinamide adenine dinucleotide phosphate + Phosphate <-> N-Acetyl-L-glutamyl 5-phosphate + H+ + Nicotinamide adenine dinucleotide phosphate - reduced  (cytosol)

13. Acetylornithine transaminase (ACOTA), EC 2.6.1.11
   N2-Acetyl-L-ornithine + 2-Oxoglutarate <-> N-Acetyl-L-glutamate 5-semialdehyde + L-Glutamate  (cytosol)
   Genes: WP_045581083.1 or WP_045582716.1

14. N-acetylornithine deacetylase (NACODA)
   N-Acetyl-L-glutamate 5-semialdehyde + H2O -> Acetate + L-Glutamate 5-semialdehyde  (cytosol)
   Genes: WP_045582804.1 or WP_045585153.1

15. L-glutamate 5-semialdehyde dehydratase (spontaneous) (G5SADs)
   L-Glutamate 5-semialdehyde -> 1-Pyrroline-5-carboxylate + H+ + H2O  (cytosol)
   Genes: none (spontaneous)

16. 1-pyrroline-5-carboxylate dehydrogenase (P5CD), EC 1.5.1.12
   1-Pyrroline-5-carboxylate + 2 H2O + Nicotinamide adenine dinucleotide -> L-Glutamate + H+ + Nicotinamide adenine dinucleotide - reduced  (cytosol)
   Genes: WP_045583611.1 or WP_082109291.1

17. Glutamate 5-kinase (GLU5K), EC 2.7.2.11
   ATP + L-Glutamate -> ADP + L-Glutamate 5-phosphate  (cytosol)
   Genes: WP_045580890.1

18. Glutamate-5-semialdehyde dehydrogenase (G5SD), EC 1.2.1.41
   L-Glutamate 5-phosphate + H+ + Nicotinamide adenine dinucleotide phosphate - reduced -> L-Glutamate 5-semialdehyde + Nicotinamide adenine dinucleotide phosphate + Phosphate  (cytosol)
   Genes: WP_045580899.1

19. 2-keto-4-methylthiobutyrate transamination (UNK3), EC 2.6.1.5, 2.6.1.57
   L-Glutamate + 2-keto-4-methylthiobutyrate -> 2-Oxoglutarate + L-Methionine  (cytosol)
   Genes: WP_045582913.1

20. Ornithine transaminase (ORNTA), EC 2.6.1.13
   2-Oxoglutarate + Ornithine -> L-Glutamate + L-Glutamate 5-semialdehyde  (cytosol)
   Genes: WP_045582716.1

21. Putrescine Transaminase (PTRCTA), EC 2.6.1.82
   2-Oxoglutarate + Putrescine -> 4-Aminobutanal + L-Glutamate  (cytosol)
   Genes: WP_045582716.1

22. Aminobutyraldehyde dehydrogenase (ABUTD), EC 1.2.1.3
   4-Aminobutanal + H2O + Nicotinamide adenine dinucleotide -> 4-Aminobutanoate + 2 H+ + Nicotinamide adenine dinucleotide - reduced  (cytosol)
   Genes: WP_045584379.1

23. Pyrroline-5-carboxylate reductase (P5CR), EC 1.5.1.2
   1-Pyrroline-5-carboxylate + 2 H+ + Nicotinamide adenine dinucleotide phosphate - reduced -> Nicotinamide adenine dinucleotide phosphate + L-Proline  (cytosol)
   Genes: WP_045580272.1

24. Proline dehydrogenase (PROD2), EC 1.5.99.8
   Flavin adenine dinucleotide oxidized + L-Proline -> 1-Pyrroline-5-carboxylate + Flavin adenine dinucleotide reduced + H+  (cytosol)
   Genes: WP_082109291.1

25. Succinate-semialdehyde dehydrogenase (NAD) (SSALx), EC 1.2.1.24
   H2O + Nicotinamide adenine dinucleotide + Succinic semialdehyde -> 2 H+ + Nicotinamide adenine dinucleotide - reduced + Succinate  (cytosol)
   Genes: WP_045586294.1

26. Succinate-semialdehyde dehydrogenase (NADP) (SSALy), EC 1.2.1.79
   H2O + Nicotinamide adenine dinucleotide phosphate + Succinic semialdehyde -> 2 H+ + Nicotinamide adenine dinucleotide phosphate - reduced + Succinate  (cytosol)
   Genes: WP_045584393.1 or WP_045585596.1 or WP_045586294.1

27. Ornithine cyclodeaminase (ORNCD), EC 4.3.1.12
   Ornithine -> Ammonium + L-Proline  (cytosol)
   Genes: WP_045581201.1 or WP_045582966.1 or WP_045585829.1

28. Ornithine Decarboxylase (ORNDC), EC 4.1.1.17
   H+ + Ornithine -> CO2 + Putrescine  (cytosol)
   Genes: WP_045580146.1 or WP_045581839.1 or WP_045583002.1

29. Spermidine synthase (SPMS), EC 2.5.1.16
   S-Adenosylmethioninamine + Putrescine -> 5-Methylthioadenosine + H+ + Spermidine  (cytosol)

30. 5  methylthioadenosine phosphorylase (MTAP), EC 2.4.2.28
   5-Methylthioadenosine + Phosphate -> Adenine + 5-Methylthio-5-deoxy-D-ribose 1-phosphate  (cytosol)
   Genes: WP_045585447.1

31. 5-methylthioribose-1-phosphate isomerase (MTRI), EC 5.3.1.23
   5-Methylthio-5-deoxy-D-ribose 1-phosphate <-> 5-Methylthio-5-deoxy-D-ribulose 1-phosphate  (cytosol)
   Genes: WP_045585446.1

32. 5-Methylthio-5-deoxy-D-ribulose 1-phosphate dehydratase (MDRPD), EC 4.2.1.109
   5-Methylthio-5-deoxy-D-ribulose 1-phosphate -> H2O + 2,3-diketo-5-methylthio-1-phosphopentane  (cytosol)

33. 2 3 diketo 5 methylthio 1 phosphopentane degradation reaction (DKMPPD2)
   3 H2O + 2,3-diketo-5-methylthio-1-phosphopentane -> Formate + 6 H+ + Phosphate + 2-keto-4-methylthiobutyrate  (cytosol)

34. Adenosylmethionine decarboxylase (ADMDC), EC 4.1.1.50
   S-Adenosyl-L-methionine + H+ -> S-Adenosylmethioninamine + CO2  (cytosol)

35. Agmatinase (AGMT), EC 3.5.3.11
   Agmatine + H2O -> Putrescine + Urea  (cytosol)
   Genes: WP_045584209.1

36. Aminopeptidase (pro-gly) (AMPTASEPG)
   H2O + L-Prolinylglycine -> Glycine + L-Proline  (cytosol)
   Genes: WP_045581485.1 or WP_045582030.1 or WP_045584397.1

37. Carbamoyl-phosphate synthase (glutamine-hydrolysing) (CBPS), EC 6.3.5.5
   2 ATP + L-Glutamine + H2O + Bicarbonate -> 2 ADP + Carbamoyl phosphate + L-Glutamate + 2 H+ + Phosphate  (cytosol)
   Genes: WP_045580493.1 or WP_045581604.1 or (WP_045580493.1 and WP_045581604.1)

Genes: WP_045586206.1, WP_045584379.1, WP_045581767.1, WP_045581694.1, WP_045582804.1, WP_045585153.1, WP_045581083.1, WP_045582716.1, WP_045584209.1, WP_045581485.1, WP_045582030.1, WP_045584397.1, WP_045583497.1, WP_045580656.1, WP_045581196.1, WP_045584236.1, WP_045580493.1, WP_045581604.1, WP_045580899.1, WP_045585812.1, WP_045580890.1, WP_045585280.1, WP_045585447.1, WP_045585446.1, WP_045581084.1, WP_045581201.1, WP_045582966.1, WP_045585829.1, WP_045580146.1, WP_045581839.1, WP_045583002.1, WP_045583611.1, WP_082109291.1, WP_045580272.1, WP_045586294.1, WP_045584393.1, WP_045585596.1, WP_045582913.1